L-cysteine biosynthesis in Streptomyces scopuliridis RB72

Class: Amino-acid biosynthesis. Proteins placed by automatic annotation (unreviewed entries).

Sub-pathway: L-cysteine from L-homocysteine and L-serine
Step 1 of 2: cystathionine beta-synthase (EC 4.2.1.22). Genes: Y717_23395 (A0A2T7SX68)
  L-homocysteine + L-serine = L,L-cystathionine + H2O [RHEA:10112]
